Dimethylallyl diphosphate biosynthesis in Desulfobaculum bizertense DSM 18034

Class: Isoprenoid biosynthesis. Proteins placed by automatic annotation (unreviewed entries).

Sub-pathway: dimethylallyl diphosphate from (2E)-4-hydroxy-3-methylbutenyl diphosphate
Step 1 of 1: 4-hydroxy-3-methylbut-2-enyl diphosphate reductase (EC 1.17.7.4). Genes: ispH (SAMN02745702_01786, A0A1T4W730)
  dimethylallyl diphosphate + 2 oxidized [2Fe-2S]-[ferredoxin] + H2O = (2E)-4-hydroxy-3-methylbut-2-enyl diphosphate + 2 reduced [2Fe-2S]-[ferredoxin] + 2 H(+) [RHEA:24825]
  isopentenyl diphosphate + 2 oxidized [2Fe-2S]-[ferredoxin] + H2O = (2E)-4-hydroxy-3-methylbut-2-enyl diphosphate + 2 reduced [2Fe-2S]-[ferredoxin] + 2 H(+) [RHEA:24488]
